MapMan bin: Phytohormone action > salicylic acid > biosynthesis > isochorismate synthase
Species: Trifolium pratense
Database: MapMan bin assignment (PLAZA 5.0)
Identifier: 11.8.1.1
Parent bin: Phytohormone action > salicylic acid > biosynthesis

Genes assigned to this bin (3):
- TPR.G24814
- TPR.G5572
- TPR.G5641
